Pathway: Aminoacyl-tRNA biosynthesis - Microbulbifer aggregans
KEGG pathway micc00970
Organism: Microbulbifer aggregans (Prokaryotes > Bacteria > other Gammaproteobacteria > Microbulbifer)
Genes are placed on KEGG's reference pathway by orthology. The organism may not use every step.
Class: Genetic Information Processing > Translation

Reactions
L-Tyrosine => L-Tyrosyl-tRNA(Tyr). ATP + L-Tyrosine + tRNA(Tyr) <=> AMP + Diphosphate + L-Tyrosyl-tRNA(Tyr) (R02918, EC 6.1.1.1). Catalysed by tyrosyl-tRNA synthetase: tyrS (AUP74_01343).
L-Alanine => L-Alanyl-tRNA. ATP + L-Alanine + tRNA(Ala) <=> AMP + Diphosphate + L-Alanyl-tRNA (R03038, EC 6.1.1.7). Catalysed by alanyl-tRNA synthetase: alaS (AUP74_02073).
L-Arginine => L-Arginyl-tRNA(Arg). ATP + L-Arginine + tRNA(Arg) <=> AMP + Diphosphate + L-Arginyl-tRNA(Arg) (R03646, EC 6.1.1.19). Catalysed by arginyl-tRNA synthetase: argS (AUP74_01819).
L-Asparagine => L-Asparaginyl-tRNA(Asn). ATP + L-Asparagine + tRNA(Asn) <=> AMP + Diphosphate + L-Asparaginyl-tRNA(Asn) (R03648, EC 6.1.1.22). Catalysed by asparaginyl-tRNA synthetase: asnS (AUP74_02677).
L-Asparaginyl-tRNA(Asn) => L-Aspartyl-tRNA(Asn). L-Asparaginyl-tRNA(Asn) + L-Glutamate + Orthophosphate + ADP <=> L-Aspartyl-tRNA(Asn) + L-Glutamine + ATP + H2O (R04212, EC 6.3.5.6). Catalysed by aspartyl-tRNA(Asn)/glutamyl-tRNA(Gln) amidotransferase subunit A: gatA_1 (AUP74_00020), aam_1 (AUP74_01747); aspartyl-tRNA(Asn)/glutamyl-tRNA(Gln) amidotransferase subunit B: gatB (AUP74_00021); aspartyl-tRNA(Asn)/glutamyl-tRNA(Gln) amidotransferase subunit C: gatC (AUP74_00019).
L-Cysteine => L-Cysteinyl-tRNA(Cys). ATP + L-Cysteine + tRNA(Cys) <=> AMP + Diphosphate + L-Cysteinyl-tRNA(Cys) (R03650, EC 6.1.1.16). Catalysed by cysteinyl-tRNA synthetase: cysS (AUP74_02337); cysteinyl-tRNA synthetase, unknown class: AUP74_02669.
L-Glutamine => Glutaminyl-tRNA. ATP + L-Glutamine + tRNA(Gln) <=> AMP + Diphosphate + Glutaminyl-tRNA (R03652, EC 6.1.1.18). Catalysed by glutaminyl-tRNA synthetase: glnS (AUP74_02336).
Glutaminyl-tRNA => L-Glutamyl-tRNA(Gln). Glutaminyl-tRNA + L-Glutamate + Orthophosphate + ADP <=> L-Glutamyl-tRNA(Gln) + L-Glutamine + ATP + H2O (R03905, EC 6.3.5.7). Catalysed by aspartyl-tRNA(Asn)/glutamyl-tRNA(Gln) amidotransferase subunit A: gatA_1, aam_1; aspartyl-tRNA(Asn)/glutamyl-tRNA(Gln) amidotransferase subunit B: gatB; aspartyl-tRNA(Asn)/glutamyl-tRNA(Gln) amidotransferase subunit C: gatC.
Glycine => Glycyl-tRNA(Gly). ATP + Glycine + tRNA(Gly) <=> AMP + Diphosphate + Glycyl-tRNA(Gly) (R03654, EC 6.1.1.14). Catalysed by glycyl-tRNA synthetase alpha chain: glyQ (AUP74_00917); glycyl-tRNA synthetase beta chain: glyS (AUP74_00916).
L-Histidine => L-Histidyl-tRNA(His). ATP + L-Histidine + tRNA(His) <=> AMP + Diphosphate + L-Histidyl-tRNA(His) (R03655, EC 6.1.1.21). Catalysed by histidyl-tRNA synthetase: hisS (AUP74_01852).
L-Isoleucine => L-Isoleucyl-tRNA(Ile). ATP + L-Isoleucine + tRNA(Ile) <=> AMP + Diphosphate + L-Isoleucyl-tRNA(Ile) (R03656, EC 6.1.1.5). Catalysed by isoleucyl-tRNA synthetase: ileS (AUP74_01430).
L-Leucine => L-Leucyl-tRNA. ATP + L-Leucine + tRNA(Leu) <=> AMP + Diphosphate + L-Leucyl-tRNA (R03657, EC 6.1.1.4). Catalysed by leucyl-tRNA synthetase: leuS (AUP74_00082).
L-Lysine => L-Lysyl-tRNA. ATP + L-Lysine + tRNA(Lys) <=> AMP + Diphosphate + L-Lysyl-tRNA (R03658, EC 6.1.1.6). Catalysed by lysyl-tRNA synthetase, class II: lysS (AUP74_03121).
L-Methionine => L-Methionyl-tRNA. ATP + L-Methionine + tRNA(Met) <=> AMP + Diphosphate + L-Methionyl-tRNA (R03659, EC 6.1.1.10). Catalysed by methionyl-tRNA synthetase: metG (AUP74_01574).
L-Methionyl-tRNA + 10-Formyltetrahydrofolate <=> Tetrahydrofolate + N-Formylmethionyl-tRNA (R03940, EC 2.1.2.9). Catalysed by methionyl-tRNA formyltransferase: fmt (AUP74_00924).
L-Phenylalanine => L-Phenylalanyl-tRNA(Phe). ATP + L-Phenylalanine + tRNA(Phe) <=> AMP + Diphosphate + L-Phenylalanyl-tRNA(Phe) (R03660, EC 6.1.1.20). Catalysed by phenylalanyl-tRNA synthetase alpha chain: pheS (AUP74_02965); phenylalanyl-tRNA synthetase beta chain: pheT (AUP74_02964).
L-Proline => L-Prolyl-tRNA(Pro). ATP + L-Proline + tRNA(Pro) <=> AMP + Diphosphate + L-Prolyl-tRNA(Pro) (R03661, EC 6.1.1.15). Catalysed by prolyl-tRNA synthetase: proS (AUP74_01597).
L-Serine => L-Seryl-tRNA(Ser). ATP + L-Serine + tRNA(Ser) <=> AMP + Diphosphate + L-Seryl-tRNA(Ser) (R03662, EC 6.1.1.11). Catalysed by seryl-tRNA synthetase: serS (AUP74_02575).
L-Threonine => L-Threonyl-tRNA(Thr). ATP + L-Threonine + tRNA(Thr) <=> AMP + Diphosphate + L-Threonyl-tRNA(Thr) (R03663, EC 6.1.1.3). Catalysed by threonyl-tRNA synthetase: thrS (AUP74_02969).
L-Tryptophan => L-Tryptophanyl-tRNA(Trp). ATP + L-Tryptophan + tRNA(Trp) <=> AMP + Diphosphate + L-Tryptophanyl-tRNA(Trp) (R03664, EC 6.1.1.2). Catalysed by tryptophanyl-tRNA synthetase: trpS (AUP74_03076).
L-Valine => L-Valyl-tRNA(Val). ATP + L-Valine + tRNA(Val) <=> AMP + Diphosphate + L-Valyl-tRNA(Val) (R03665, EC 6.1.1.9). Catalysed by valyl-tRNA synthetase: valS (AUP74_01882).
L-Aspartate => L-Aspartyl-tRNA(Asp). tRNA(Asp) + L-Aspartate + ATP <=> L-Aspartyl-tRNA(Asp) + Diphosphate + AMP (R05577, EC 6.1.1.12). Catalysed by aspartyl-tRNA synthetase: aspS (AUP74_01600).
L-Glutamate => L-Glutamyl-tRNA(Glu). tRNA(Glu) + L-Glutamate + ATP <=> L-Glutamyl-tRNA(Glu) + Diphosphate + AMP (R05578, EC 6.1.1.17). Catalysed by glutamyl-tRNA synthetase: gltX (AUP74_00099).
L-Serine => L-Seryl-tRNA(Sec). ATP + L-Serine + tRNA(Sec) <=> AMP + Diphosphate + L-Seryl-tRNA(Sec) (R08218, EC 6.1.1.11). Catalysed by seryl-tRNA synthetase: serS.

Other genes on the map
AUP74_01346: tRNA-Ala [K14218]
AUP74_00098: tRNA-Ala [K14218]
AUP74_01463: tRNA-Ala [K14218]
AUP74_01468: tRNA-Ala [K14218]
AUP74_02079: tRNA-Ala [K14218]
AUP74_02100: tRNA-Arg [K14219]
AUP74_02350: tRNA-Arg [K14219]
AUP74_01080: tRNA-Arg [K14219]
AUP74_02957: tRNA-Arg [K14219]
AUP74_02972: tRNA-Asn [K14220]
AUP74_02204: tRNA-Asp [K14221]
AUP74_02207: tRNA-Asp [K14221]
AUP74_02355: tRNA-Asp [K14221]
AUP74_02469: tRNA-Cys [K14222]
AUP74_00037: tRNA-Gln [K14223]
AUP74_00044: tRNA-Gln [K14223]
AUP74_02134: tRNA-Glu [K14224]
AUP74_02136: tRNA-Glu [K14224]
AUP74_02138: tRNA-Glu [K14224]
AUP74_02135: tRNA-Gly [K14225]
AUP74_01360: tRNA-Gly [K14225]
AUP74_02137: tRNA-Gly [K14225]
AUP74_02139: tRNA-Gly [K14225]
AUP74_02351: tRNA-His [K14226]
AUP74_01345: tRNA-Ile [K14227]
AUP74_01462: tRNA-Ile [K14227]
AUP74_01467: tRNA-Ile [K14227]
AUP74_02078: tRNA-Ile [K14227]
AUP74_01197: tRNA-Ser [K14228]
AUP74_02259: tRNA-Leu [K14228]
AUP74_02468: tRNA-Leu [K14228]
AUP74_01634: tRNA-Leu [K14228]
AUP74_01900: tRNA-Leu [K14228]
AUP74_01198: tRNA-Ser [K14228]
AUP74_00177: tRNA-Lys [K14229]
AUP74_00178: tRNA-Lys [K14229]
AUP74_01651: tRNA-Met [K14230]
AUP74_00043: tRNA-Met [K14230]
AUP74_01272: tRNA-Met [K14230]
AUP74_01648: tRNA-Met [K14230]
AUP74_00662: tRNA-Phe [K14231]
AUP74_02961: tRNA-Pro [K14232]
AUP74_02471: tRNA-Pro [K14232]
AUP74_02349: tRNA-Pro [K14232]
AUP74_02148: tRNA-Ser [K14233]
AUP74_02641: tRNA-Ser [K14233]
AUP74_02076: tRNA-Ser [K14233]
AUP74_01361: tRNA-Thr [K14234]
AUP74_01358: tRNA-Thr [K14234]
AUP74_01363: tRNA-Trp [K14235]
AUP74_01359: tRNA-Tyr [K14236]
AUP74_02205: tRNA-Val [K14237]
AUP74_02208: tRNA-Val [K14237]
AUP74_02354: tRNA-Val [K14237]
AUP74_02970: tRNA-Val [K14237]
